A KEGG organism pathway
Organism: Teredinibacter turnerae (Prokaryotes > Bacteria > other Gammaproteobacteria > Teredinibacter)
Projected from a reference pathway through KEGG orthologs, so not all of it need apply to this organism.

[Reactions]
Formamide => Ammonia. Formamide + H2O <=> Formate + Ammonia (R00524, EC 3.5.1.49). Catalysed by formamidase: TERTU_4262.
alpha-Aminopropiononitrile => Alanine. alpha-Aminopropiononitrile + 2 H2O <=> Alanine + Ammonia (R03542, EC 3.5.5.1). Catalysed by nitrilase: TERTU_4234.
gamma-Amino-gamma-cyanobutanoate => Glutamate. gamma-Amino-gamma-cyanobutanoate + 2 H2O <=> Glutamate + Ammonia (R01887, EC 3.5.5.1). Catalysed by nitrilase: TERTU_4234.
L-Asparagine => L-Aspartate. L-Asparagine + H2O <=> L-Aspartate + Ammonia (R00485, EC 3.5.1.1). Catalysed by L-asparaginase: TERTU_1286.
3-Cyano-L-alanine => gamma-Glutamyl-beta-cyanoalanine. 3-Cyano-L-alanine + L-Glutamate <=> gamma-Glutamyl-beta-cyanoalanine + H2O (R03970, EC 2.3.2.2). Catalysed by gamma-glutamyltranspeptidase / glutathione hydrolase: TERTU_1279, ggt (TERTU_2789).
3-Aminopropiononitrile => gamma-Glutamyl-beta-aminopropiononitrile. 3-Aminopropiononitrile + L-Glutamate <=> gamma-Glutamyl-beta-aminopropiononitrile + H2O (R03971, EC 2.3.2.2). Catalysed by gamma-glutamyltranspeptidase / glutathione hydrolase: TERTU_1279, ggt.
Dhurrin => (S)-4-Hydroxymandelonitrile. Dhurrin + H2O <=> (S)-4-Hydroxymandelonitrile + beta-D-Glucose (R10035, EC 3.2.1.21). Catalysed by beta-glucosidase: TERTU_2842, TERTU_3210, TERTU_4086, TERTU_3750.
Glycine <=> L-Serine. 5,10-Methylenetetrahydrofolate + Glycine + H2O <=> Tetrahydrofolate + L-Serine (R00945, EC 2.1.2.1). Catalysed by glycine hydroxymethyltransferase: glyA (TERTU_3707).
Prunasin => Mandelonitrile. Prunasin + H2O <=> Mandelonitrile + D-Glucose (R02558, EC 3.2.1.21). Catalysed by beta-glucosidase: TERTU_2842, TERTU_3210, TERTU_4086, TERTU_3750.
Amygdalin => Prunasin. Prunasin + D-Glucose <=> Amygdalin + H2O (R02985, EC 3.2.1.21). Catalysed by beta-glucosidase: TERTU_2842, TERTU_3210, TERTU_4086, TERTU_3750.
Lotaustralin => (2R)-2-Hydroxy-2-methylbutanenitrile. Lotaustralin + H2O <=> (2R)-2-Hydroxy-2-methylbutanenitrile + beta-D-Glucose (R10039, EC 3.2.1.21). Catalysed by beta-glucosidase: TERTU_2842, TERTU_3210, TERTU_4086, TERTU_3750.
Linamarin => Acetone cyanohydrin. Linamarin + H2O <=> Acetone cyanohydrin + beta-D-Glucose (R10040, EC 3.2.1.21). Catalysed by beta-glucosidase: TERTU_2842, TERTU_3210, TERTU_4086, TERTU_3750.

This pathway is Cyanoamino acid metabolism - Teredinibacter turnerae.
KEGG pathway ttu00460
Class: Metabolism > Metabolism of other amino acids
